Organism: Ameiurus melas. Proteins placed by automatic annotation (unreviewed entries).

Sub-pathway: glutathione from L-cysteine and L-glutamate
Step 1 of 2: glutamate--cysteine ligase (EC 6.3.2.2). Genes: AMELA_G00045110 (A0A7J6B6E1)
  L-cysteine + L-glutamate + ATP = gamma-L-glutamyl-L-cysteine + ADP + phosphate + H(+) [RHEA:13285]
Step 2 of 2: glutathione synthase (EC 6.3.2.3). Genes: AMELA_G00198020 (A0A7J6A6G2)
  gamma-L-glutamyl-L-cysteine + glycine + ATP = glutathione + ADP + phosphate + H(+) [RHEA:13557]
  gamma-L-glutamyl-(2S)-2-aminobutanoate + glycine + ATP = ophthalmate + ADP + phosphate + H(+) [RHEA:72075]

Not placed at a step:
Other members. Genes: AMELA_G00262410 (A0A7J5ZP79)

Pathway: glutathione biosynthesis (sulfur metabolism) in Ameiurus melas.
